Organism: Quercus lobata
Source: MapMan bin assignment (PLAZA 5.0)

Component MED2/MED29/MED32 (1):
- QL11p043069

Component MED3/MED27 (1):
QL07p036776

Component MED5/MED24/MED33 (9):
QL09p050949, LOC115952621, QL09p050966, RFR1, LOC115994084, LOC115952949, QL04p040276, LOC115972435, QL09p051067

Component MED14 (1):
SWP

Component MED15 (6):
LOC115987393, QL01p036709, QL04p090235, QL04p090594, QL05p033046, QL07p013577

Component MED23 (1):
QL03p034852

MapMan bin: RNA biosynthesis > RNA polymerase II-dependent transcription > transcription co-activation > MEDIATOR complex > tail module
Identifier: 15.3.4.4.3
Parent bin: RNA biosynthesis > RNA polymerase II-dependent transcription > transcription co-activation > MEDIATOR complex
Child terms with annotated genes: RNA biosynthesis > RNA polymerase II-dependent transcription > transcription co-activation > MEDIATOR complex > tail module > component MED2/MED29/MED32 (1); RNA biosynthesis > RNA polymerase II-dependent transcription > transcription co-activation > MEDIATOR complex > tail module > component MED3/MED27 (1); RNA biosynthesis > RNA polymerase II-dependent transcription > transcription co-activation > MEDIATOR complex > tail module > component MED5/MED24/MED33 (9); RNA biosynthesis > RNA polymerase II-dependent transcription > transcription co-activation > MEDIATOR complex > tail module > component MED14 (1); RNA biosynthesis > RNA polymerase II-dependent transcription > transcription co-activation > MEDIATOR complex > tail module > component MED15 (6); RNA biosynthesis > RNA polymerase II-dependent transcription > transcription co-activation > MEDIATOR complex > tail module > component MED23 (1)
